Peptidyl-diphthamide biosynthesis in Thermococcus gammatolerans EJ3

Class: Protein modification. Proteins placed by automatic annotation (unreviewed entries).

Member: 2-(3-amino-3-carboxypropyl)histidine synthase (EC 2.5.1.108). Genes: TGAM_0526 (C5A466)
  L-histidyl-[translation elongation factor 2] + S-adenosyl-L-methionine = 2-[(3S)-amino-3-carboxypropyl]-L-histidyl-[translation elongation factor 2] + S-methyl-5'-thioadenosine + H(+) [RHEA:36783]
